One subsystem of EMBL GEMs Bacillus methanolicus MGA3, a genome-scale metabolic model of Bacillus methanolicus MGA3: 20 reactions and 22 genes.
The model file names no subsystems; reactions are grouped by the subsystem or pathway that their identifiers have in BiGG, VMH, KEGG or MetaCyc, so a group may be only a fragment of its pathway.

reaction | equation | compartment | EC | gene rule | PMID
3-deoxy-D-arabino-heptulosonate 7-phosphate synthetase | D-Erythrose 4-phosphate + H2O + Phosphoenolpyruvate -> 2-Dehydro-3-deoxy-D-arabino-heptonate 7-phosphate + Phosphate | cytosol | 2.5.1.54 | WP_003347354.1 or WP_003349751.1 | -
3-dehydroquinate synthase | 2-Dehydro-3-deoxy-D-arabino-heptonate 7-phosphate -> 3-Dehydroquinate + Phosphate | cytosol | 4.2.3.4 | WP_004435281.1 | -
3-dehydroquinate dehydratase, irreversible | 3-Dehydroquinate -> 3-Dehydroshikimate + H2O | cytosol | 4.2.1.10 | WP_004435594.1 | -
Shikimate dehydrogenase | 3-Dehydroshikimate + H+ + Nicotinamide adenine dinucleotide phosphate - reduced <-> Nicotinamide adenine dinucleotide phosphate + Shikimate | cytosol | 1.1.1.282 | WP_004435878.1 | -
Shikimate kinase | ATP + Shikimate -> ADP + H+ + Shikimate 5-phosphate | cytosol | 2.7.1.71 | - | -
3-phosphoshikimate 1-carboxyvinyltransferase | Phosphoenolpyruvate + Shikimate 5-phosphate <-> 5-O-(1-Carboxyvinyl)-3-phosphoshikimate + Phosphate | cytosol | 2.5.1.19 | WP_004435275.1 | -
Chorismate synthase | 5-O-(1-Carboxyvinyl)-3-phosphoshikimate -> Chorismate + Phosphate | cytosol | 4.2.3.5 | WP_004435283.1 | -
Anthranilate synthase | Chorismate + L-Glutamine -> Anthranilate + L-Glutamate + H+ + Pyruvate | cytosol | 4.1.3.27 | WP_004434709.1 or (WP_004434728.1 and WP_034669356.1) | -
Anthranilate phosphoribosyltransferase | Anthranilate + 5-Phospho-alpha-D-ribose 1-diphosphate -> Diphosphate + N-(5-Phospho-D-ribosyl)anthranilate | cytosol | 2.4.2.18 | WP_004434709.1 | -
Phosphoribosylanthranilate isomerase (irreversible) | N-(5-Phospho-D-ribosyl)anthranilate -> 1-(2-Carboxyphenylamino)-1-deoxy-D-ribulose 5-phosphate | cytosol | 5.3.1.24 | WP_004434704.1 | -
Indole-3-glycerol-phosphate synthase | 1-(2-Carboxyphenylamino)-1-deoxy-D-ribulose 5-phosphate + H+ -> C'-(3-Indolyl)-glycerol 3-phosphate + CO2 + H2O | cytosol | 4.1.1.48 | WP_004434707.1 | -
Tryptophan synthase (indoleglycerol phosphate) | C'-(3-Indolyl)-glycerol 3-phosphate + L-Serine -> Glyceraldehyde 3-phosphate + H2O + L-Tryptophan | cytosol | 4.2.1.20 | WP_004434698.1 and WP_034669218.1 | -
Tryptophan synthase (indoleglycerol phosphate) | C'-(3-Indolyl)-glycerol 3-phosphate -> Glyceraldehyde 3-phosphate + Indole | cytosol | 4.2.1.20 | WP_004434698.1 | -
Tryptophan synthase (indole) | Indole + L-Serine -> H2O + L-Tryptophan | cytosol | 4.2.1.20 | WP_034669218.1 | -
Phenylalanine transaminase | 2-Oxoglutarate + L-Phenylalanine <-> L-Glutamate + Phenylpyruvate | cytosol | 2.6.1.9 | WP_003346577.1 or WP_003349401.1 or WP_004434004.1 or WP_004435279.1 | -
Tyrosine transaminase | 2-Oxoglutarate + L-Tyrosine <-> 3-(4-Hydroxyphenyl)pyruvate + L-Glutamate | cytosol | 2.6.1.1, 2.6.1.5, 2.6.1.57 | WP_003349401.1 or WP_004434004.1 or WP_004435279.1 | -
Indolepyruvate ferredoxin oxidoreductase (phenylpyvurate) | Coenzyme A + Phenylpyruvate + Ferredoxin (oxidized form 4:2) <-> CO2 + H+ + Phenylacetyl-CoA + Ferredoxin (reduced form 4:2) | cytosol | - | - | -
Chorismate mutase | Chorismate -> Prephenate | cytosol | 5.4.99.5 | WP_003347354.1 or WP_003347670.1 or WP_003349751.1 or WP_038502210.1 | -
Prephenate dehydrogenase | Nicotinamide adenine dinucleotide + Prephenate -> 3-(4-Hydroxyphenyl)pyruvate + CO2 + Nicotinamide adenine dinucleotide - reduced | cytosol | 1.3.1.12 | WP_004435277.1 | -
Prephenate dehydratase | H+ + Prephenate -> CO2 + H2O + Phenylpyruvate | cytosol | 4.2.1.91 | WP_003347672.1 | -

Subsystem: Tyrosine, Tryptophan, and Phenylalanine Metabolism